Taurine and hypotaurine metabolism - Pseudonocardia broussonetiae
KEGG pathway pbro00430
Organism: Pseudonocardia broussonetiae (Prokaryotes > Bacteria > Actinomycetota > Pseudonocardia)
The steps and any description are KEGG's general ones. This genome's genes are matched to them by orthology.
Class: Metabolism > Metabolism of other amino acids

Reactions:
Acetyl phosphate <=> Acetate. ATP + Acetate <=> ADP + Acetyl phosphate (R00315, EC 2.7.2.1). Catalysed by acetate kinase: HOP40_26040.
L-Glutamate => 2-Oxoglutarate. L-Glutamate + NAD+ + H2O <=> 2-Oxoglutarate + Ammonia + NADH + H+ (R00243, EC 1.4.1.2). Catalysed by glutamate dehydrogenase: HOP40_34655.
Taurine => 5-L-Glutamyl-taurine. (5-L-Glutamyl)-peptide + Taurine <=> Peptide + 5-L-Glutamyl-taurine (R01687, EC 2.3.2.2). Catalysed by gamma-glutamyltranspeptidase / glutathione hydrolase: HOP40_07505.
Taurine => Aminoacetaldehyde + Sulfite. Taurine + 2-Oxoglutarate + Oxygen <=> Sulfite + Aminoacetaldehyde + Succinate + CO2 (R05320, EC 1.14.11.17). Catalysed by taurine dioxygenase: HOP40_16000.
L-Alanine <=> Pyruvate. L-Alanine + NAD+ + H2O <=> Pyruvate + Ammonia + NADH + H+ (R00396, EC 1.4.1.1). Catalysed by alanine dehydrogenase: ald (HOP40_31245).

Compounds on the reference map, across all species:
Pyruvate; Acetyl-CoA; L-Glutamate; 2-Oxoglutarate; Acetate; L-Alanine; Acetaldehyde; Sulfite; L-Cysteine; Acetyl phosphate; Taurine; L-Cysteate; Hypotaurine; Sulfoacetaldehyde; 3-Sulfino-L-alanine; Cysteamine; Taurocyamine; N-Phosphotaurocyamine; Taurocholate; 2-Hydroxyethanesulfonate; 5-L-Glutamyl-taurine; Aminoacetaldehyde; Sulfoacetate; Sulfoacetyl-CoA

Related pathways:
Cysteine and methionine metabolism; Cyanoamino acid metabolism; Glutathione metabolism; Pyruvate metabolism; Sulfur metabolism
